Organism: Bifidobacterium olomucense. Proteins placed by automatic annotation (unreviewed entries).

Sub-pathway: AMP from IMP
Step 1 of 2: adenylosuccinate synthase (EC 6.3.4.4). Genes: purA (G1C97_1569, A0A7Y0EY93)
  IMP + L-aspartate + GTP = N(6)-(1,2-dicarboxyethyl)-AMP + GDP + phosphate + 2 H(+) [RHEA:15753]

Pathway: AMP biosynthesis via de novo pathway (purine metabolism) in Bifidobacterium olomucense.
